Organism: Lishizhenia tianjinensis. Proteins placed by automatic annotation (unreviewed entries).

Sub-pathway: D-glyceraldehyde 3-phosphate and glycerone phosphate from D-glucose
Step 2 of 4: glucose-6-phosphate isomerase (EC 5.3.1.9). Genes: pgi (SAMN05216474_1408, A0A1I6ZJ92)
  alpha-D-glucose 6-phosphate = beta-D-fructose 6-phosphate [RHEA:11816]
Step 3 of 4: 6-phosphofructokinase (EC 2.7.1.11). Genes: pfkA (SAMN05216474_1966, A0A1I7AD45)
  beta-D-fructose 6-phosphate + ATP = beta-D-fructose 1,6-bisphosphate + ADP + H(+) [RHEA:16109]
Step 4 of 4: fructose-bisphosphate aldolase (EC 4.1.2.13). Genes: SAMN05216474_2839 (A0A1I7BKE6)
  beta-D-fructose 1,6-bisphosphate = D-glyceraldehyde 3-phosphate + dihydroxyacetone phosphate [RHEA:14729]

Sub-pathway: D-glyceraldehyde 3-phosphate from glycerone phosphate
Step 1 of 1: triose-phosphate isomerase (EC 5.3.1.1). Genes: tpiA (SAMN05216474_0274, A0A1I6XKI4)
  D-glyceraldehyde 3-phosphate = dihydroxyacetone phosphate [RHEA:18585]

Sub-pathway: pyruvate from D-glyceraldehyde 3-phosphate
Step 2 of 5: phosphoglycerate kinase (EC 2.7.2.3). Genes: pgk (SAMN05216474_1379, A0A1I6ZI51)
  (2R)-3-phosphoglycerate + ATP = (2R)-3-phospho-glyceroyl phosphate + ADP [RHEA:14801]
Step 3 of 5: phosphoglycerate mutase (2,3-diphosphoglycerate-dependent) (EC 5.4.2.11); phosphoglycerate mutase (2,3-diphosphoglycerate-independent) (EC 5.4.2.12). Genes: gpmI (SAMN05216474_2344, A0A1I7AW57)
  (2R)-2-phosphoglycerate = (2R)-3-phosphoglycerate [RHEA:15901]
Step 4 of 5: phosphopyruvate hydratase (EC 4.2.1.11). Genes: eno (SAMN05216474_1962, A0A1I7A7F6)
  (2R)-2-phosphoglycerate = phosphoenolpyruvate + H2O [RHEA:10164]
Step 5 of 5: pyruvate kinase (EC 2.7.1.40). Genes: SAMN05216474_1489 (A0A1I6ZN03)
  pyruvate + ATP = phosphoenolpyruvate + ADP + H(+) [RHEA:18157]

Pathway: glycolysis (carbohydrate degradation) in Lishizhenia tianjinensis.
